Organism: Litoreibacter ponti. Proteins placed by automatic annotation (unreviewed entries).

Sub-pathway: FAD from FMN
Step 1 of 1: FAD synthase (EC 2.7.7.2); riboflavin kinase (EC 2.7.1.26). Genes: C8N43_1657 (A0A2T6BLR1)
  FMN + ATP + H(+) = FAD + diphosphate [RHEA:17237]
  riboflavin + ATP = FMN + ADP + H(+) [RHEA:14357]

Pathway: FAD biosynthesis (cofactor biosynthesis) in Litoreibacter ponti.
